# One carbon pool by folate - Shewanella algae
KEGG pathway salg00670
Organism: Shewanella algae (Prokaryotes > Bacteria > other Gammaproteobacteria > Shewanella)
Genes are placed on KEGG's reference pathway by orthology. The organism may not use every step.
Only part of this genome's gene assignments is listed here.
Class: Metabolism > Metabolism of cofactors and vitamins

[Betaine biosynthesis, choline => betaine (module M00555, complete in this genome)]
1. Choline => Betaine aldehyde. Choline + Acceptor <=> Betaine aldehyde + Reduced acceptor (R01025, EC 1.1.99.1). Catalysed by choline dehydrogenase: BS332_15200.
2. Betaine aldehyde => Betaine. Betaine aldehyde + NAD+ + H2O <=> Betaine + NADH + 2 H+ (R02565, EC 1.2.1.8). Catalysed by betaine-aldehyde dehydrogenase: BS332_15195. Alternatively: Betaine aldehyde + NADP+ + H2O <=> Betaine + NADPH + 2 H+ (R02566, EC 1.2.1.8). Catalysed by betaine-aldehyde dehydrogenase: BS332_15195.

[C1-unit interconversion, prokaryotes (module M00140, partly present)]
1. Tetrahydrofolate <=> 5,10-Methylenetetrahydrofolate. 5,10-Methylenetetrahydrofolate + Glycine + H2O <=> Tetrahydrofolate + L-Serine (R00945, EC 2.1.2.1). Catalysed by glycine hydroxymethyltransferase: glyA (BS332_13835).
2. 5,10-Methylenetetrahydrofolate <=> 5,10-Methenyltetrahydrofolate. Reaction R01220.
3. 5,10-Methenyltetrahydrofolate <=> 10-Formyltetrahydrofolate. Reaction R01655.
4. 10-Formyltetrahydrofolate <=> Tetrahydrofolate. Tetrahydrofolate + Formate + ATP <=> ADP + Orthophosphate + 10-Formyltetrahydrofolate (R00943, EC 6.3.4.3). Catalysed by formate--tetrahydrofolate ligase: BS332_10220.

[Further reactions]
- 5-Methyltetrahydrofolate <=> Tetrahydrofolate. 5-Methyltetrahydrofolate + L-Homocysteine <=> Tetrahydrofolate + L-Methionine (R00946, EC 2.1.1.13). Catalysed by 5-methyltetrahydrofolate--homocysteine methyltransferase: BS332_11055.
- Tetrahydrofolate <=> 5,10-Methylenetetrahydrofolate. [Protein]-S8-aminomethyldihydrolipoyllysine + Tetrahydrofolate <=> Dihydrolipoylprotein + 5,10-Methylenetetrahydrofolate + Ammonia (R04125, EC 2.1.2.10). Catalysed by glycine cleavage system T protein (aminomethyltransferase): gcvT (BS332_02730).
- 5,10-Methylenetetrahydrofolate <=> Dihydrofolate. dUMP + 5,10-Methylenetetrahydrofolate <=> Dihydrofolate + dTMP (R02101, EC 2.1.1.45). Catalysed by thymidylate synthase: BS332_01200.
- 5,10-Methenyltetrahydrofolate => Folinic acid. Folinic acid <=> 5,10-Methenyltetrahydrofolate + H2O (R02300, EC 2.1.2.10). Catalysed by glycine cleavage system T protein (aminomethyltransferase): gcvT.

[Other genes on the map]
- BS332_02720: glycine dehydrogenase (aminomethyl-transferring) [K00281; EC 1.4.4.2]
- BS332_09665: dihydrolipoyl dehydrogenase [K00382; EC 1.8.1.4]
- BS332_02725: glycine cleavage system protein H [K02437]

[Modules complete in this genome]
- Betaine biosynthesis, choline => betaine (M00555)
- Glycine cleavage system (M00621)
